Ribosome 30S subunit in Rippkaea orientalis PCC 8801

Genome GCF_000021805.1 (Cyanobacteriota); 21 of 21 orthologous groups present.

- RpsA, Ribosomal protein S1 (COG0539): PCC8801_RS02080 (WP_012593793.1, 302 aa), PCC8801_RS15005 (WP_012596314.1, 331 aa)
- RpsB, Ribosomal protein S2 (COG0052): PCC8801_RS12610 (WP_012595851.1, 268 aa)
- RpsC, Ribosomal protein S3 (COG0092): PCC8801_RS01220 (WP_012593626.1, 241 aa)
- RpsD, Ribosomal protein S4 or related protein (COG0522): PCC8801_RS21250 (WP_015785333.1, 202 aa)
- RpsE, Ribosomal protein S5 (COG0098): PCC8801_RS01170 (WP_012593616.1, 173 aa)
- RpsF, Ribosomal protein S6 (COG0360): PCC8801_RS03510 (WP_012594073.1, 124 aa)
- RpsG, Ribosomal protein S7 (COG0049): PCC8801_RS07475 (WP_012594864.1, 156 aa)
- RpsH, Ribosomal protein S8 (COG0096): PCC8801_RS01185 (WP_012593619.1, 133 aa)
- RpsI, Ribosomal protein S9 (COG0103): PCC8801_RS01115 (WP_012593604.1, 135 aa)
- RpsJ, Ribosomal protein S10 (COG0051): PCC8801_RS07460 (WP_012594861.1, 104 aa)
- RpsK, Ribosomal protein S11 (COG0100): PCC8801_RS01140 (WP_012593609.1, 130 aa)
- RpsL, Ribosomal protein S12 (COG0048): PCC8801_RS07480 (WP_012594865.1, 125 aa)
- RpsM, Ribosomal protein S13 (COG0099): PCC8801_RS01145 (WP_012593610.1, 127 aa)
- RpsN, Ribosomal protein S14 (COG0199): PCC8801_RS07720 (WP_012594913.1, 100 aa)
- RpsO, Ribosomal protein S15P/S13E (COG0184): PCC8801_RS11120 (WP_012595571.1, 89 aa)
- RpsP, Ribosomal protein S16 (COG0228): PCC8801_RS09545 (WP_012595266.1, 82 aa)
- RpsQ, Ribosomal protein S17 (COG0186): PCC8801_RS01205 (WP_012593623.1, 80 aa)
- RpsR, Ribosomal protein S18 (COG0238): PCC8801_RS08120 (WP_012594993.1, 71 aa)
- RpsS, Ribosomal protein S19 (COG0185): PCC8801_RS01230 (WP_012593628.1, 92 aa)
- RpsT, Ribosomal protein S20 (COG0268): PCC8801_RS08525 (WP_012595073.1, 97 aa)
- RpsU, Ribosomal protein S21 (COG0828): PCC8801_RS04665 (WP_012594303.1, 61 aa)
